UMP biosynthesis via de novo pathway in Chlamydia serpentis

Class: Pyrimidine metabolism. Proteins placed by automatic annotation (unreviewed entries).

Sub-pathway: UMP from orotate
Step 1 of 2: orotate phosphoribosyltransferase (EC 2.4.2.10). Genes: pyrE (C10C_0570, A0A2R8FBE0)
  orotidine 5'-phosphate + diphosphate = orotate + 5-phospho-alpha-D-ribose 1-diphosphate [RHEA:10380]
